Lysine biosynthesis - Candidatus Ponderosibacter sp. Uisw_141_02
KEGG pathway pond00300
Organism: Candidatus Ponderosibacter sp. Uisw_141_02 (Prokaryotes > Bacteria > Alphaproteobacteria > Ponderosibacter)
Genes are placed on KEGG's reference pathway by orthology. The organism may not use every step.
Only part of this genome's gene assignments is listed here.
Class: Metabolism > Amino acid metabolism

## Lysine biosynthesis, succinyl-DAP pathway, aspartate => lysine (module M00016, complete in this genome)
(1) L-Aspartate => 4-Phospho-L-aspartate. Reaction R00480.
(2) 4-Phospho-L-aspartate => L-Aspartate 4-semialdehyde. Reaction R02291.
(3) L-Aspartate 4-semialdehyde => (2S,4S)-4-Hydroxy-2,3,4,5-tetrahydrodipicolinate. Reaction R10147.
(4) (2S,4S)-4-Hydroxy-2,3,4,5-tetrahydrodipicolinate => 2,3,4,5-Tetrahydrodipicolinate. 2,3,4,5-Tetrahydrodipicolinate + NAD+ + H2O <=> (2S,4S)-4-Hydroxy-2,3,4,5-tetrahydrodipicolinate + NADH + H+ (R04198, EC 1.17.1.8). Catalysed by 4-hydroxy-tetrahydrodipicolinate reductase: dapB (ABXT40_11565). Alternatively: 2,3,4,5-Tetrahydrodipicolinate + NADP+ + H2O <=> (2S,4S)-4-Hydroxy-2,3,4,5-tetrahydrodipicolinate + NADPH + H+ (R04199, EC 1.17.1.8). Catalysed by 4-hydroxy-tetrahydrodipicolinate reductase: dapB.
(5) 2,3,4,5-Tetrahydrodipicolinate => N-Succinyl-2-L-amino-6-oxoheptanedioate. Succinyl-CoA + 2,3,4,5-Tetrahydrodipicolinate + H2O <=> CoA + N-Succinyl-2-L-amino-6-oxoheptanedioate (R04365, EC 2.3.1.117). Catalysed by 2,3,4,5-tetrahydropyridine-2,6-dicarboxylate N-succinyltransferase: dapD (ABXT40_00335).
(6) N-Succinyl-2-L-amino-6-oxoheptanedioate <=> N-Succinyl-LL-2,6-diaminoheptanedioate. Reaction R04475.
(7) N-Succinyl-LL-2,6-diaminoheptanedioate => LL-2,6-Diaminoheptanedioate. N-Succinyl-LL-2,6-diaminoheptanedioate + H2O <=> Succinate + LL-2,6-Diaminoheptanedioate (R02734, EC 3.5.1.18). Catalysed by succinyl-diaminopimelate desuccinylase: dapE (ABXT40_00330).
(8) LL-2,6-Diaminoheptanedioate <=> meso-2,6-Diaminoheptanedioate (R02735, EC 5.1.1.7). Catalysed by diaminopimelate epimerase: dapF (ABXT40_11100).
(9) meso-2,6-Diaminoheptanedioate => L-Lysine. meso-2,6-Diaminoheptanedioate <=> L-Lysine + CO2 (R00451, EC 4.1.1.20). Catalysed by diaminopimelate decarboxylase: lysA (ABXT40_10825).

## Further reactions
UDP-N-acetylmuramoyl-L-alanyl-gamma-D-glutamyl-meso-2,6-diaminopimelate => UDP-N-acetylmuramoyl-L-alanyl-D-glutamyl-6-carboxy-L-lysyl-D-alanyl-D-alanine. ATP + UDP-N-acetylmuramoyl-L-alanyl-gamma-D-glutamyl-meso-2,6-diaminopimelate + D-Alanyl-D-alanine <=> ADP + Orthophosphate + UDP-N-acetylmuramoyl-L-alanyl-D-glutamyl-6-carboxy-L-lysyl-D-alanyl-D-alanine (R04617, EC 6.3.2.10). Catalysed by UDP-N-acetylmuramoyl-tripeptide--D-alanyl-D-alanine ligase: murF (ABXT40_03035).

## Modules complete in this genome
Lysine biosynthesis, succinyl-DAP pathway, aspartate => lysine (M00016)
